LPS O-antigen biosynthesis in Vibrio aerogenes CECT 7868

Class: Bacterial outer membrane biogenesis. Proteins placed by automatic annotation (unreviewed entries).

Member: dTDP-4-dehydrorhamnose reductase (EC 1.1.1.133). Genes: rfbD (VA7868_02571, A0A1M5ZCT5)
  dTDP-beta-L-rhamnose + NADP(+) = dTDP-4-dehydro-beta-L-rhamnose + NADPH + H(+) [RHEA:21796]
Member: UDP-N-acetylglucosamine--undecaprenyl-phosphate N-acetylglucosaminephosphotransferase (EC 2.7.8.33). Genes: wecA_2 (VA7868_02550, A0A1M5ZCA7)
  di-trans,octa-cis-undecaprenyl phosphate + UDP-N-acetyl-alpha-D-glucosamine = N-acetyl-alpha-D-glucosaminyl-di-trans,octa-cis-undecaprenyl diphosphate + UMP [RHEA:28090]
